phospholipid desaturation

Organism: Zea mays Oh7B
Source: MaizeGDB_E2P2_Oh7B E2P2 pathway table (computationally predicted pathway/genome database)

Identifier: PWY-762
Synonyms: fatty acid desaturation; polyunsaturated phospholipid biosynthesis
Pathway class: Phospholipid Biosynthesis
Evidence in the reference record: experimental
References: PMID 10677432

Summary (from the reference record of this pathway):
Fatty acids constitute a major component of plant membranes in the form of glycerolipids, mainly phosphoglycerolipids and glycosylglycerolipids. The majority of them have C16 or C18 carbon chains and are attached to the sn-1 and sn-2 positions of the glycerol backbone. In Arabidopsis, the major fatty acids are C16:0, C16:1, C16:2, C16:3, C18:1, C18:2, and C18:3. Unsaturated fatty acids are significant to membrane functions such as photosynthesis and cold tolerance. C16:3 and C18:3 together make up more than 90% of the fatty acid content of monogalactosyldiacylglycerol (MGDG), a major glycosylglycerolipid of leaf chloroplast membranes. C18:1 is desaturated from C18:0 in the form of stearoyl-ACP (oleate biosynthesis I (plants)) and is subsequently incorporated into glycerolipids. The rest of the unsaturated fatty acids, C16:1, C16:2, C16:3, C18:2 and C18:3, on the other hand, are desaturated from C16:0 or C18:1 after C16:0 and C18:1 are incorporated into glycerolipids. These latter desaturation processes are catalyzed by membrane-bound fatty acid desaturases, and occur in chloroplasts and ER. Fatty acid desaturation is best studied in Arabidopsis using desaturase mutants. The desaturation of phosphatidylglycerol occurs in the chloroplast, and the desaturation of phosphatidylcholine occurs in the ER. Note that desaturation occurs on both sn-1 and sn-2 acyl chains, and that the order of the desaturation steps on one chain versus the other is not known. Here, all the possible steps are presented.

Reactions in order:
1. 1-oleoyl-2-oleoyl-phosphatidylcholine + dioxygen + 2 ferrocytochrome b5 + 2 H+ => 1-linoleoyl-2-oleoyl-phosphatidylcholine + 2 H2O + 2 ferricytochrome b5 (EC 1.14.19.22; RXN-8320)
   no enzyme is linked to this step in the database
2. 1-linoleoyl-2-oleoyl-phosphatidylcholine + dioxygen + 2 ferrocytochrome b5 + 2 H+ => 1-α-linolenoyl-2-oleoyl-phosphatidylcholine + 2 H2O + 2 ferricytochrome b5 (EC 1.14.19.25; RXN-8321)
   no enzyme is linked to this step in the database
3. 1-α-linolenoyl-2-oleoyl-phosphatidylcholine + dioxygen + 2 ferrocytochrome b5 + 2 H+ => 1-α-linolenoyl-2-linoleoyl-phosphatidylcholine + 2 H2O + 2 ferricytochrome b5 (EC 1.14.19.22; RXN-8330)
   no enzyme is linked to this step in the database
4. 1-oleoyl-2-oleoyl-phosphatidylcholine + dioxygen + 2 ferrocytochrome b5 + 2 H+ => 1-oleoyl-2-linoleoyl-phosphatidylcholine + 2 H2O + 2 ferricytochrome b5 (EC 1.14.19.22; RXN-8327)
   no enzyme is linked to this step in the database
5. 1-oleoyl-2-linoleoyl-phosphatidylcholine + dioxygen + 2 ferrocytochrome b5 + 2 H+ => 1-linoleoyl-2-linoleoyl-phosphatidylcholine + 2 H2O + 2 ferricytochrome b5 (EC 1.14.19.22; RXN-8322)
   no enzyme is linked to this step in the database
6. 1-linoleoyl-2-linoleoyl-phosphatidylcholine + dioxygen + 2 ferrocytochrome b5 + 2 H+ => 1-α-linolenoyl-2-linoleoyl-phosphatidylcholine + 2 H2O + 2 ferricytochrome b5 (EC 1.14.19.25; RXN-8323)
   no enzyme is linked to this step in the database
7. 1-α-linolenoyl-2-linoleoyl-phosphatidylcholine + dioxygen + 2 ferrocytochrome b5 + 2 H+ => 1-α-linolenoyl-2-α-linolenoyl-phosphatidylcholine + 2 H2O + 2 ferricytochrome b5 (EC 1.14.19.25; RXN-8331)
   no enzyme is linked to this step in the database
   follows step 3
8. 1-oleoyl-2-linoleoyl-phosphatidylcholine + dioxygen + 2 ferrocytochrome b5 + 2 H+ => 1-oleoyl-2-α-linolenoyl-phosphatidylcholine + 2 H2O + 2 ferricytochrome b5 (EC 1.14.19.25; RXN-8326)
   no enzyme is linked to this step in the database
   follows step 4
9. 1-oleoyl-2-α-linolenoyl-phosphatidylcholine + dioxygen + 2 ferrocytochrome b5 + 2 H+ => 1-linoleoyl-2-α-linolenoyl-phosphatidylcholine + 2 H2O + 2 ferricytochrome b5 (EC 1.14.19.22; RXN-8324)
   no enzyme is linked to this step in the database
10. 1-linoleoyl-2-oleoyl-phosphatidylcholine + dioxygen + 2 ferrocytochrome b5 + 2 H+ => 1-linoleoyl-2-linoleoyl-phosphatidylcholine + 2 H2O + 2 ferricytochrome b5 (EC 1.14.19.22; RXN-8328)
   no enzyme is linked to this step in the database
   follows step 1
11. 1-linoleoyl-2-linoleoyl-phosphatidylcholine + dioxygen + 2 ferrocytochrome b5 + 2 H+ => 1-linoleoyl-2-α-linolenoyl-phosphatidylcholine + 2 H2O + 2 ferricytochrome b5 (EC 1.14.19.25; RXN-8329)
   no enzyme is linked to this step in the database
   follows step 5
12. 1-linoleoyl-2-α-linolenoyl-phosphatidylcholine + dioxygen + 2 ferrocytochrome b5 + 2 H+ => 1-α-linolenoyl-2-α-linolenoyl-phosphatidylcholine + 2 H2O + 2 ferricytochrome b5 (EC 1.14.19.25; RXN-8325)
   no enzyme is linked to this step in the database
   follows step 9
13. 1-oleoyl-2-palmitoyl-phosphatidylglycerol + dioxygen + 2 reduced ferredoxin [iron-sulfur] cluster + 2 H+ => 1-linoleoyl-2-palmitoyl-phosphatidylglycerol + 2 H2O + 2 oxidized ferredoxin [iron-sulfur] cluster (EC 1.14.19.23; RXN-8316)
   no enzyme is linked to this step in the database
14. 1-linoleoyl-2-palmitoyl-phosphatidylglycerol + dioxygen + 2 reduced ferredoxin [iron-sulfur] cluster + 2 H+ => 1-α-linolenoyl-2-palmitoyl-phosphatidylglycerol + 2 H2O + 2 oxidized ferredoxin [iron-sulfur] cluster (EC 1.14.19.35; RXN-8317)
   no enzyme is linked to this step in the database
15. 1-α-linolenoyl-2-palmitoyl-phosphatidylglycerol + dioxygen + 2 reduced ferredoxin [iron-sulfur] cluster + 2 H+ => 1-α-linolenoyl-2-(3E)-hexadecenoyl-phosphatidylglycerol + 2 H2O + 2 oxidized ferredoxin [iron-sulfur] cluster (EC 1.14.19.43; RXN-8319)
   no enzyme is linked to this step in the database
16. 1-oleoyl-2-palmitoyl-phosphatidylglycerol + dioxygen + 2 reduced ferredoxin [iron-sulfur] cluster + 2 H+ => 1-oleoyl-2-(3E)-hexadecenoyl-phosphatidylglycerol + 2 H2O + 2 oxidized ferredoxin [iron-sulfur] cluster (EC 1.14.19.43; RXN-1725)
   enzyme: palmitoyl-[glycerolipid] 3-(E)-desaturase, encoded by Zm00038ab423260, Zm00038ab423290
17. 1-oleoyl-2-(3E)-hexadecenoyl-phosphatidylglycerol + dioxygen + 2 reduced ferredoxin [iron-sulfur] cluster + 2 H+ => 1-linoleoyl-2-(3E)-hexadecenoyl-phosphatidylglycerol + 2 H2O + 2 oxidized ferredoxin [iron-sulfur] cluster (EC 1.14.19.23; RXN-1726)
   enzyme: acyl-lipid (n+3)-(Z)-desaturase (ferredoxin), encoded by Zm00038ab042220
18. 1-linoleoyl-2-palmitoyl-phosphatidylglycerol + dioxygen + 2 reduced ferredoxin [iron-sulfur] cluster + 2 H+ => 1-linoleoyl-2-(3E)-hexadecenoyl-phosphatidylglycerol + 2 H2O + 2 oxidized ferredoxin [iron-sulfur] cluster (EC 1.14.19.43; RXN-8318)
   no enzyme is linked to this step in the database
   follows step 13
19. 1-linoleoyl-2-(3E)-hexadecenoyl-phosphatidylglycerol + dioxygen + 2 reduced ferredoxin [iron-sulfur] cluster + 2 H+ => 1-α-linolenoyl-2-(3E)-hexadecenoyl-phosphatidylglycerol + 2 H2O + 2 oxidized ferredoxin [iron-sulfur] cluster (EC 1.14.19.35; RXN-1727)
   enzyme: sn-2 acyl-lipid omega-3 desaturase (ferredoxin), encoded by Zm00038ab013940, Zm00038ab114360, Zm00038ab413810
   follows step 17
20. 1-palmitoyl-2-oleoyl-phosphatidylcholine + dioxygen + 2 ferrocytochrome b5 + 2 H+ => 1-palmitoyl-2-linoleoyl-phosphatidylcholine + 2 H2O + 2 ferricytochrome b5 (EC 1.14.19.22; RXN-8360)
   no enzyme is linked to this step in the database
21. 1-palmitoyl-2-linoleoyl-phosphatidylcholine + dioxygen + 2 ferrocytochrome b5 + 2 H+ => 1-palmitoyl-2-α-linolenoyl-phosphatidylcholine + 2 H2O + 2 ferricytochrome b5 (EC 1.14.19.25; RXN-8361)
   no enzyme is linked to this step in the database

Genes (6): Zm00038ab423260, Zm00038ab423290, Zm00038ab042220, Zm00038ab013940, Zm00038ab114360, Zm00038ab413810
